Organism: Methylomonas lenta. Proteins placed by automatic annotation (unreviewed entries).

Sub-pathway: ppGpp from GDP
Step 1 of 1: guanosine-3',5'-bis(diphosphate) 3'-diphosphatase (EC 3.1.7.2). Genes: A1359_11840 (A0A177N8W0)
  guanosine 3',5'-bis(diphosphate) + H2O = GDP + diphosphate + H(+) [RHEA:14253]

Pathway: ppGpp biosynthesis (purine metabolism) in Methylomonas lenta.
